EMBL GEMs Shewanella oneidensis MR 1: Lipids
Organism: Shewanella oneidensis MR 1
4 reactions and 1 gene.
The model file names no subsystems; reactions are grouped by the subsystem or pathway that their identifiers have in BiGG, VMH, KEGG or MetaCyc, so a group may be only a fragment of its pathway.

1. Acetyl CoA C acyltransferase  decanoyl CoA (ACACT5r_1), EC 2.3.1.16
   Acetyl-CoA + Decanoyl CoA <=> 3-Oxododecanoyl-CoA + CoA  (cytosol)

2. Acetyl CoA C acyltransferase  dodecanoyl CoA (ACACT6r_1)
   Acetyl-CoA + Dodecanoyl CoA n C120CoA <=> 3-Oxotetradecanoyl-CoA + CoA  (cytosol)

3. Acyl CoA dehydrogenase  decanoyl CoA (ACOAD4_1), EC 1.1.1, 1.3.99.3
   NAD+ + Decanoyl CoA <=> Trans-Dec-2-enoyl-CoA + H+ + NADH  (cytosol)
   Genes: NP_717290.1

4. Acyl CoA dehydrogenase  dodecanoyl CoA (ACOAD5_1)
   NAD+ + Dodecanoyl CoA n C120CoA <=> H+ + NADH + Trans Dodec 2 enoyl CoA  (cytosol)
   Genes: NP_717290.1